Organism: Corynebacterium pyruviciproducens ATCC BAA-1742. Proteins placed by automatic annotation (unreviewed entries).

Other members. Genes: HMPREF1219_01309 (S2YYT2)

Pathway: methylamine degradation (one-carbon metabolism) in Corynebacterium pyruviciproducens ATCC BAA-1742.
